# Butanoate metabolism - Microlunatus elymi
KEGG pathway mik00650
Organism: Microlunatus elymi (Prokaryotes > Bacteria > Actinomycetota > Microlunatus)
Projected from a reference pathway through KEGG orthologs, so not all of it need apply to this organism.
Only part of this genome's gene assignments is listed here.
Class: Metabolism > Carbohydrate metabolism

[GABA (gamma-Aminobutyrate) shunt (module M00027, complete in this genome)]
Step 1: L-Glutamate => 4-Aminobutanoate. L-Glutamate <=> 4-Aminobutanoate + CO2 (R00261, EC 4.1.1.15). Catalysed by glutamate decarboxylase: FOE78_14270.
Step 2: 4-Aminobutanoate <=> Succinate semialdehyde. 4-Aminobutanoate + 2-Oxoglutarate <=> Succinate semialdehyde + L-Glutamate (R01648, EC 2.6.1.19). Catalysed by 4-aminobutyrate aminotransferase: FOE78_15755.
Step 3: Succinate semialdehyde => Succinate. Succinate semialdehyde + NAD+ + H2O <=> Succinate + NADH + H+ (R00713, EC 1.2.1.16). Catalysed by succinate-semialdehyde dehydrogenase / glutarate-semialdehyde dehydrogenase: FOE78_15760. Alternatively: Succinate semialdehyde + NADP+ + H2O <=> Succinate + NADPH + H+ (R00714, EC 1.2.1.16, 1.2.1.79). Catalysed by succinate-semialdehyde dehydrogenase / glutarate-semialdehyde dehydrogenase: FOE78_15760.

[Further reactions]
* Acetyl-CoA <=> Acetoacetyl-CoA. 2 Acetyl-CoA <=> CoA + Acetoacetyl-CoA (R00238, EC 2.3.1.9). Catalysed by acetyl-CoA C-acetyltransferase: FOE78_14855.
* Succinate <=> Fumarate. Quinone + Succinate <=> Hydroquinone + Fumarate (R02164, EC 1.3.5.1). Catalysed by succinate dehydrogenase iron-sulfur subunit: FOE78_10915; succinate dehydrogenase cytochrome b subunit: FOE78_10905; succinate dehydrogenase flavoprotein subunit: frdA (FOE78_10885); succinate dehydrogenase iron-sulfur subunit: sdhB (FOE78_10890); succinate dehydrogenase subunit C: FOE78_10895.
* Pyruvate => (S)-2-Acetolactate. (S)-2-Acetolactate + CO2 <=> 2 Pyruvate (R00226, EC 2.2.1.6). Catalysed by acetolactate synthase I/II/III large subunit: FOE78_16195; acetolactate synthase I/III small subunit: ilvN (FOE78_16190).
* Pyruvate => Acetyl-CoA. 2 Reduced ferredoxin + Acetyl-CoA + CO2 + 2 H+ <=> 2 Oxidized ferredoxin + Pyruvate + CoA (R01196, EC 1.2.7.11). Catalysed by 2-oxoglutarate/2-oxoacid ferredoxin oxidoreductase subunit alpha: FOE78_04215; 2-oxoglutarate/2-oxoacid ferredoxin oxidoreductase subunit beta: FOE78_04210.

[Modules complete in this genome]
* GABA (gamma-Aminobutyrate) shunt (M00027)
